MapMan bin: Cellular respiration > oxidative phosphorylation > NADH dehydrogenase complex > non-core modules > beta subcomplex > component NDUFB10
Species: Malus domestica
Database: MapMan bin assignment (PLAZA 5.0)
Identifier: 2.4.1.4.2.8
Parent bin: Cellular respiration > oxidative phosphorylation > NADH dehydrogenase complex > non-core modules > beta subcomplex

Genes assigned to this bin (4):
MD06G1215900 MD14G1197200 MD14G1226500 MD15G1306200
